Methane metabolism in unclassified Muribaculaceae (metagenomic species pangenome msp_1130)
Subsystem of Gut microbiome atlas model msp_1130, a genome-scale metabolic model of unclassified Muribaculaceae (metagenomic species pangenome msp_1130). It holds 3 reactions.
The model file names no subsystems; reactions are grouped by the subsystem or pathway that their identifiers have in BiGG, VMH, KEGG or MetaCyc, so a group may be only a fragment of its pathway.

reaction | equation | compartment | EC | gene rule | PMID
rxn00377: S-Formylglutathione hydrolase | H2O + S-Formylglutathione => GSH + Formate + H+ | cytosol | 3.1.2.12 | - | -
rxn00545: ATP:D-fructose-6-phosphate 1-phosphotransferase | ATP + D-fructose-6-phosphate => ADP + D-fructose-1,6-bisphosphate | cytosol | 2.7.1.11 | - | -
rxn00786: D-Fructose-1,6-bisphosphate D-glyceraldehyde-3-phosphate-lyase | D-fructose-1,6-bisphosphate <=> Glycerone-phosphate + Glyceraldehyde3-phosphate | cytosol | 4.1.2.13 | - | -